Organism: Brassica oleracea
Source: MapMan bin assignment (PLAZA 5.0)

Subgroup 1 (1):
BolC5t32018H

Subgroup 2 (1):
BolC3t16653H

Subgroup 3 (1):
BolC1t05912H

Subgroup 4 (2):
BolC2t11405H, BolC8t49199H

Subgroup 5 (1):
BolC9t58614H

Subgroup 6 (1):
BolC5t34855H

Subgroup 7 (1):
BolC5t33376H

Subgroup 8 (1):
BolC8t51778H

Subgroup 9 (1):
BolC5t34182H

Subgroup 10 (2):
BolC7t41231H, BolC3t17941H

Subgroup 11 (1):
BolC3t17867H

Subgroup 12 (2):
BolC5t30104H, BolC5t33831H

Subgroup 13 (2):
BolC3t12955H, BolC9t59767H

Subgroup 14 (2):
BolC1t00804H, BolC7t46276H

Subgroup 15 (1):
BolC7t43955H

Subgroup 16 (1):
BolC7t45254H

Subgroup 17 (1):
BolC8t48095H

Subgroup 18 (1):
BolC1t05021H

Subgroup 19 (1):
BolC9t54691H

Subgroup 20 (2):
BolC6t39904H, BolC7t43955H

Subgroup 21 (1):
BolC3t18900H

Subgroup 22 (1):
BolC9t57094H

Subgroup 23 (1):
BolC3t17723H

Subgroup 24 (1):
BolC3t12970H

Subgroup 25 (1):
BolC5t30523H

Subgroup 26 (1):
BolC1t04971H

Subgroup 27 (1):
BolC5t34994H

Subgroup 28 (1):
BolC1t01474H

Subgroup 29 (1):
BolC1t00650H

Subgroup 30 (1):
BolC3t20127H

Subgroup 31 (1):
BolC7t45480H

Subgroup 32 (1):
BolC7t45291H

Subgroup 33 (1):
BolC5t32784H

Subgroup 34 (1):
BolC8t47014H

Subgroup 35 (1):
BolC5t30110H

Subgroup 36 (1):
BolC5t32868H

Subgroup 37 (1):
BolC9t57522H

Subgroup 38 (1):
BolC8t51430H

Subgroup 39 (1):
BolC4t24182H

Subgroup 40 (1):
BolC7t43204H

Subgroup 41 (1):
BolC4t23628H

Subgroup 42 (1):
BolC8t50895H

Subgroup 43 (1):
BolC4t22078H

Subgroup 44 (1):
BolC2t11194H

Subgroup 45 (1):
BolC4t24521H

Subgroup 46 (1):
BolC5t29370H

Subgroup 47 (1):
BolC7t44470H

Subgroup 48 (1):
BolC9t59220H

Subgroup 49 (1):
BolC8t50035H

Subgroup 50 (1):
BolC4t22254H

Subgroup 51 (1):
BolC3t19595H

Subgroup 52 (1):
BolC5t33562H

Subgroup 53 (1):
BolC1t01250H

Subgroup 54 (2):
BolC3t14615H, BolC8t51426H

Subgroup 55 (1):
BolC5t29668H

Subgroup 56 (1):
BolC5t30304H

Subgroup 57 (1):
BolC1t03247H

Subgroup 58 (1):
BolC4t22967H

Subgroup 59 (1):
BolC9t55308H

Subgroup 60 (1):
BolC9t54912H

Subgroup 61 (1):
BolC5t34332H

Subgroup 62 (1):
BolC6t36884H

MapMan bin: RNA processing > organelle machinery > RNA modification > C-to-U RNA editing > PPR-type RNA editing factor activities
Identifier: 16.11.3.3.4
Parent bin: RNA processing > organelle machinery > RNA modification > C-to-U RNA editing
Child terms with annotated genes: RNA processing > organelle machinery > RNA modification > C-to-U RNA editing > PPR-type RNA editing factor activities > RNA editing factor (SLO1) (1); RNA processing > organelle machinery > RNA modification > C-to-U RNA editing > PPR-type RNA editing factor activities > RNA editing factor (MEF12) (1); RNA processing > organelle machinery > RNA modification > C-to-U RNA editing > PPR-type RNA editing factor activities > RNA editing factor (MEF13) (1); RNA processing > organelle machinery > RNA modification > C-to-U RNA editing > PPR-type RNA editing factor activities > RNA editing factor (MEF14) (2); RNA processing > organelle machinery > RNA modification > C-to-U RNA editing > PPR-type RNA editing factor activities > RNA editing factor (MEF18) (1); RNA processing > organelle machinery > RNA modification > C-to-U RNA editing > PPR-type RNA editing factor activities > RNA editing factor (MEF19) (1); RNA processing > organelle machinery > RNA modification > C-to-U RNA editing > PPR-type RNA editing factor activities > RNA editing factor (MEF20) (1); RNA processing > organelle machinery > RNA modification > C-to-U RNA editing > PPR-type RNA editing factor activities > RNA editing factor (MEF21) (1); RNA processing > organelle machinery > RNA modification > C-to-U RNA editing > PPR-type RNA editing factor activities > RNA editing factor (MEF22) (1); RNA processing > organelle machinery > RNA modification > C-to-U RNA editing > PPR-type RNA editing factor activities > RNA editing factor (DYW2) (2); RNA processing > organelle machinery > RNA modification > C-to-U RNA editing > PPR-type RNA editing factor activities > RNA editing factor (SLO2) (1); RNA processing > organelle machinery > RNA modification > C-to-U RNA editing > PPR-type RNA editing factor activities > RNA editing factor (POCO) (2); RNA processing > organelle machinery > RNA modification > C-to-U RNA editing > PPR-type RNA editing factor activities > RNA editing factor (MEF37) (2); RNA processing > organelle machinery > RNA modification > C-to-U RNA editing > PPR-type RNA editing factor activities > RNA editing factor (MEF29) (2); RNA processing > organelle machinery > RNA modification > C-to-U RNA editing > PPR-type RNA editing factor activities > RNA editing factor (REME1) (1); RNA processing > organelle machinery > RNA modification > C-to-U RNA editing > PPR-type RNA editing factor activities > RNA editing factor (REME2/PGL1) (1); RNA processing > organelle machinery > RNA modification > C-to-U RNA editing > PPR-type RNA editing factor activities > RNA editing factor (MEF35) (1); RNA processing > organelle machinery > RNA modification > C-to-U RNA editing > PPR-type RNA editing factor activities > RNA editing factor (OTP72) (1); RNA processing > organelle machinery > RNA modification > C-to-U RNA editing > PPR-type RNA editing factor activities > RNA editing factor (OTP71) (1); RNA processing > organelle machinery > RNA modification > C-to-U RNA editing > PPR-type RNA editing factor activities > RNA editing factor (OTP87) (2); RNA processing > organelle machinery > RNA modification > C-to-U RNA editing > PPR-type RNA editing factor activities > RNA editing factor (MEF32) (1); RNA processing > organelle machinery > RNA modification > C-to-U RNA editing > PPR-type RNA editing factor activities > RNA editing factor (MEF1) (1); RNA processing > organelle machinery > RNA modification > C-to-U RNA editing > PPR-type RNA editing factor activities > RNA editing factor (MEF25) (1); RNA processing > organelle machinery > RNA modification > C-to-U RNA editing > PPR-type RNA editing factor activities > RNA editing factor (SLG1) (1); RNA processing > organelle machinery > RNA modification > C-to-U RNA editing > PPR-type RNA editing factor activities > RNA editing factor (DYW7) (1); RNA processing > organelle machinery > RNA modification > C-to-U RNA editing > PPR-type RNA editing factor activities > RNA editing factor (CREF3) (1); RNA processing > organelle machinery > RNA modification > C-to-U RNA editing > PPR-type RNA editing factor activities > RNA editing factor (MEF26) (1); RNA processing > organelle machinery > RNA modification > C-to-U RNA editing > PPR-type RNA editing factor activities > RNA editing factor (DEK36) (1); RNA processing > organelle machinery > RNA modification > C-to-U RNA editing > PPR-type RNA editing factor activities > RNA editing factor (GRS1/EMP9) (1); RNA processing > organelle machinery > RNA modification > C-to-U RNA editing > PPR-type RNA editing factor activities > RNA editing factor (SLO4) (1); RNA processing > organelle machinery > RNA modification > C-to-U RNA editing > PPR-type RNA editing factor activities > RNA editing factor (SEL1/PDM1) (1); RNA processing > organelle machinery > RNA modification > C-to-U RNA editing > PPR-type RNA editing factor activities > RNA editing factor (MEF3) (1); RNA processing > organelle machinery > RNA modification > C-to-U RNA editing > PPR-type RNA editing factor activities > RNA editing factor (YS1) (1); RNA processing > organelle machinery > RNA modification > C-to-U RNA editing > PPR-type RNA editing factor activities > RNA editing factor (CLB19) (1); RNA processing > organelle machinery > RNA modification > C-to-U RNA editing > PPR-type RNA editing factor activities > RNA editing factor (ECB2/VAC1) (1); RNA processing > organelle machinery > RNA modification > C-to-U RNA editing > PPR-type RNA editing factor activities > RNA editing factor (AEF1) (1); RNA processing > organelle machinery > RNA modification > C-to-U RNA editing > PPR-type RNA editing factor activities > RNA editing factor (CRR21) (1); RNA processing > organelle machinery > RNA modification > C-to-U RNA editing > PPR-type RNA editing factor activities > RNA editing factor (CRR22) (1); RNA processing > organelle machinery > RNA modification > C-to-U RNA editing > PPR-type RNA editing factor activities > RNA editing factor (CRR28) (1); RNA processing > organelle machinery > RNA modification > C-to-U RNA editing > PPR-type RNA editing factor activities > RNA editing factor (ELI1) (1); RNA processing > organelle machinery > RNA modification > C-to-U RNA editing > PPR-type RNA editing factor activities > RNA editing factor (OTP81) (1); RNA processing > organelle machinery > RNA modification > C-to-U RNA editing > PPR-type RNA editing factor activities > RNA editing factor (OTP84) (1); RNA processing > organelle machinery > RNA modification > C-to-U RNA editing > PPR-type RNA editing factor activities > RNA editing factor (MEF7) (1); RNA processing > organelle machinery > RNA modification > C-to-U RNA editing > PPR-type RNA editing factor activities > RNA editing factor (OTP85) (1); RNA processing > organelle machinery > RNA modification > C-to-U RNA editing > PPR-type RNA editing factor activities > RNA editing factor (OTP86) (1); RNA processing > organelle machinery > RNA modification > C-to-U RNA editing > PPR-type RNA editing factor activities > RNA editing factor (OTP82) (1); RNA processing > organelle machinery > RNA modification > C-to-U RNA editing > PPR-type RNA editing factor activities > RNA editing factor (LPA66) (1); RNA processing > organelle machinery > RNA modification > C-to-U RNA editing > PPR-type RNA editing factor activities > RNA editing factor (RARE1) (1); RNA processing > organelle machinery > RNA modification > C-to-U RNA editing > PPR-type RNA editing factor activities > RNA editing factor (ECD1) (1); RNA processing > organelle machinery > RNA modification > C-to-U RNA editing > PPR-type RNA editing factor activities > RNA editing factor (CRR4) (1); RNA processing > organelle machinery > RNA modification > C-to-U RNA editing > PPR-type RNA editing factor activities > RNA editing factor (OTP90) (1); RNA processing > organelle machinery > RNA modification > C-to-U RNA editing > PPR-type RNA editing factor activities > RNA editing factor (PPME) (1); RNA processing > organelle machinery > RNA modification > C-to-U RNA editing > PPR-type RNA editing factor activities > RNA editing factor (DOT4) (1); RNA processing > organelle machinery > RNA modification > C-to-U RNA editing > PPR-type RNA editing factor activities > RNA editing factor (MEF8-group) (2); RNA processing > organelle machinery > RNA modification > C-to-U RNA editing > PPR-type RNA editing factor activities > RNA editing factor (PDM2) (1); RNA processing > organelle machinery > RNA modification > C-to-U RNA editing > PPR-type RNA editing factor activities > RNA editing factor (CWM1) (1); RNA processing > organelle machinery > RNA modification > C-to-U RNA editing > PPR-type RNA editing factor activities > RNA editing factor (CRR2) (1); RNA processing > organelle machinery > RNA modification > C-to-U RNA editing > PPR-type RNA editing factor activities > RNA editing factor (COD1) (1); RNA processing > organelle machinery > RNA modification > C-to-U RNA editing > PPR-type RNA editing factor activities > RNA editing factor (PGN) (1); RNA processing > organelle machinery > RNA modification > C-to-U RNA editing > PPR-type RNA editing factor activities > RNA editing factor (MEF9) (1)
